Organism: Punica granatum
Source: MapMan bin assignment (PLAZA 5.0)

Genes assigned to this bin (2):
- PGR142G0888
- PGR044G1306

MapMan bin: Phytohormone action > jasmonic acid > perception and signal transduction > receptor complex > component JAZ
Identifier: 11.7.2.1.2
Parent bin: Phytohormone action > jasmonic acid > perception and signal transduction > receptor complex
